Protein homeostasis > ubiquitin-proteasome system > ubiquitin-fold protein conjugation > ubiquitin conjugation (ubiquitylation) > ubiquitin-ligase E3 activities > RING-domain E3 ligase activities > RING-H2-class ligase activities > ubiquitin protein ligase (RFI2)
Lactuca sativa, MapMan bin assignment (PLAZA 5.0)

Identifier: 19.2.2.1.4.3.3.6
Parent bin: Protein homeostasis > ubiquitin-proteasome system > ubiquitin-fold protein conjugation > ubiquitin conjugation (ubiquitylation) > ubiquitin-ligase E3 activities > RING-domain E3 ligase activities > RING-H2-class ligase activities

Genes assigned to this bin (4):
- Lsat_1_v5_gn_3_21020
- Lsat_1_v5_gn_8_53500
- Lsat_1_v5_gn_7_72040
- Lsat_1_v5_gn_4_167661
